One subsystem of EMBL GEMs Rhizobium undicola ORS 992 ATCC 700741, a genome-scale metabolic model of Rhizobium undicola ORS 992 ATCC 700741: 3 reactions and 2 genes.
The model file names no subsystems; reactions are grouped by the subsystem or pathway that their identifiers have in BiGG, VMH, KEGG or MetaCyc, so a group may be only a fragment of its pathway.

1. Decaprenyl synthase, EC 2.5.1.91
   Farnesyl diphosphate + 7 Isopentenyl diphosphate → 7 Diphosphate + All trans Decaprenyl diphosphate  (cytosol)
   Genes: WP_027486277.1

2. Undecaprenyl-diphosphate synthase
   Isopentenyl diphosphate + All trans Decaprenyl diphosphate → Diphosphate + Undecaprenyl diphosphate  (cytosol)
   Genes: WP_027486277.1

3. 2C-methyl-D-erythritol 2,4 cyclodiphosphate dehydratase
   2-C-methyl-D-erythritol 2,4-cyclodiphosphate + H+ → 1-hydroxy-2-methyl-2-(E)-butenyl 4-diphosphate + H2O  (cytosol)
   Genes: WP_027487074.1

Genes: WP_027486277.1, WP_027487074.1

Subsystem: Polyprenyl Metabolism